L-lysine biosynthesis via DAP pathway in Pseudomonas anguilliseptica

Class: Amino-acid biosynthesis. Proteins placed by automatic annotation (unreviewed entries).

Sub-pathway: (S)-tetrahydrodipicolinate from L-aspartate
Step 1 of 4: aspartate kinase (EC 2.7.2.4). Genes: SAMN05421553_2967 (A0A1H5C2A4)
  L-aspartate + ATP = 4-phospho-L-aspartate + ADP [RHEA:23776]
Step 2 of 4: aspartate-semialdehyde dehydrogenase (EC 1.2.1.11). Genes: asd (SAMN05421553_3382, A0A1H5DQ41)
  L-aspartate 4-semialdehyde + phosphate + NADP(+) = 4-phospho-L-aspartate + NADPH + H(+) [RHEA:24284]
Step 3 of 4: 4-hydroxy-tetrahydrodipicolinate synthase (EC 4.3.3.7). Genes: dapA (SAMN05421553_3656, A0A1H5ENK0)
  L-aspartate 4-semialdehyde + pyruvate = (2S,4S)-4-hydroxy-2,3,4,5-tetrahydrodipicolinate + H2O + H(+) [RHEA:34171]
Step 4 of 4: 4-hydroxy-tetrahydrodipicolinate reductase (EC 1.17.1.8). Genes: dapB (SAMN05421553_0334, A0A1H4PT56)
  (S)-2,3,4,5-tetrahydrodipicolinate + NADP(+) + H2O = (2S,4S)-4-hydroxy-2,3,4,5-tetrahydrodipicolinate + NADPH + H(+) [RHEA:35331]
  (S)-2,3,4,5-tetrahydrodipicolinate + NAD(+) + H2O = (2S,4S)-4-hydroxy-2,3,4,5-tetrahydrodipicolinate + NADH + H(+) [RHEA:35323]

Sub-pathway: LL-2,6-diaminopimelate from (S)-tetrahydrodipicolinate (succinylase route)
Step 1 of 3: 2,3,4,5-tetrahydropyridine-2,6-dicarboxylate N-succinyltransferase (EC 2.3.1.117). Genes: dapD (SAMN05421553_3034, A0A1H5CC90)
  (S)-2,3,4,5-tetrahydrodipicolinate + succinyl-CoA + H2O = (S)-2-succinylamino-6-oxoheptanedioate + CoA [RHEA:17325]
Step 3 of 3: succinyl-diaminopimelate desuccinylase (EC 3.5.1.18). Genes: dapE (SAMN05421553_3028, A0A1H5CBK1)
  N-succinyl-(2S,6S)-2,6-diaminopimelate + H2O = (2S,6S)-2,6-diaminopimelate + succinate [RHEA:22608]

Sub-pathway: DL-2,6-diaminopimelate from LL-2,6-diaminopimelate
Step 1 of 1: diaminopimelate epimerase (EC 5.1.1.7). Genes: dapF (SAMN05421553_1289, A0A1H4UNA7)
  (2S,6S)-2,6-diaminopimelate = meso-2,6-diaminopimelate [RHEA:15393]

Sub-pathway: L-lysine from DL-2,6-diaminopimelate
Step 1 of 1: diaminopimelate decarboxylase (EC 4.1.1.20). Genes: lysA (SAMN05421553_1288, A0A1H4ULL8)
  meso-2,6-diaminopimelate + H(+) = L-lysine + CO2 [RHEA:15101]
